Gut microbiome atlas model msp_1357, a genome-scale metabolic model of unclassified Clostridiales (metagenomic species pangenome msp_1357): subsystems with one or two reactions
The model file names no subsystems; reactions are grouped by the subsystem or pathway that their identifiers have in BiGG, VMH, KEGG or MetaCyc, so a group may be only a fragment of its pathway.

1. Pyrophosphate phosphohydrolase, EC 3.6.1.1
   H2O + PPi -> 2 Phosphate + 2 H+  (cytosol)
Subsystem: (aminomethyl)phosphonate degradation

1. pyruvate:NAD+ 2-oxidoreductase (CoA-acetylating), EC 1.2.4.1, 1.8.1.4, 2.3.1.12, 1.2.1.51
   NAD + CoA + Pyruvate -> NADH + CO2 + Acetyl-CoA  (cytosol)
Subsystem: pyruvate fermentation to acetate and lactate I

1. Acetyl-CoA:orthophosphate acetyltransferase, EC 2.3.1.8
   Phosphate + Acetyl-CoA + H+ <-> CoA + Acetylphosphate  (cytosol)
2. rxn01758
   H2O + NAD + 3-Sulfinoalanine -> NADH + H+ + L-Cysteate  (cytosol)
Subsystem: Taurine and hypotaurine metabolism

1. Superoxide:superoxide oxidoreductase, EC 1.15.1.1
   2 O2- -> O2 + H2O2  (cytosol)
Subsystem: superoxide radicals degradation

1. L-Alanine racemase, EC 5.1.1.1
   L-Alanine <-> D-Alanine  (cytosol)
Subsystem: D-Alanine metabolism

1. rxn00286, EC 2.8.3.-, 2.8.3.22
   Succinyl-CoA + L-Malate <-> Succinate + Malyl-CoA  (cytosol)
Subsystem: Carbon fixation pathways in prokaryotes

1. (S)-3-Hydroxy-3-methylglutaryl-CoA acetoacetate-lyase, EC 4.1.3.4
   HMG-CoA <-> Acetyl-CoA + Acetoacetate  (cytosol)
2. Succinyl-CoA:3-oxo-acid CoA-transferase, EC 2.8.3.5
   Succinyl-CoA + Acetoacetate <-> Succinate + Acetoacetyl-CoA  (cytosol)
Subsystem: Synthesis and degradation of ketone bodies

1. 3'-Phospho-5'-adenylyl sulfate 3'(2')-phosphohydrolase, EC 3.1.3.7
   H2O + 3-phosphoadenylylsulfate -> Phosphate + H+ + APS  (cytosol)
2. Sulfite:oxygen oxidoreductase, EC 1.8.3.1
   H2O + O2 + Sulfite -> H2O2 + Sulfate + H+  (cytosol)
Subsystem: Sulfur metabolism

1. D-Fructose-1,6-bisphosphate 1-phosphohydrolase, EC 3.1.3.11
   H2O + D-fructose-1,6-bisphosphate -> Phosphate + H+ + D-fructose-6-phosphate  (cytosol)
2. D-Fructose-1,6-bisphosphate D-glyceraldehyde-3-phosphate-lyase, EC 4.1.2.13
   D-fructose-1,6-bisphosphate <-> Glycerone-phosphate + Glyceraldehyde3-phosphate  (cytosol)
Subsystem: Methane metabolism

1. D-Glucose:D-fructose oxidoreductase, EC 1.1.99.28
   D-Glucose + D-Fructose -> Gluconolactone + Sorbitol  (cytosol)
Subsystem: sorbitol biosynthesis II

1. beta-Aminopropion aldehyde:NAD+ oxidoreductase, EC 1.2.1.3
   H2O + NAD + 3-Aminopropanal -> NADH + 2 H+ + beta-Alanine  (cytosol)
2. 3-Hydroxypropionyl-CoA hydro-lyase, EC 4.2.1.17
   3-Hydroxypropanoyl-CoA <-> H2O + Acrylyl-CoA  (cytosol)
Subsystem: beta-Alanine metabolism

1. D-Fructose 6-phosphate:D-glyceraldehyde-3-phosphate glycolaldehyde, EC 2.2.1.1
   D-fructose-6-phosphate + Glyceraldehyde3-phosphate <-> D-Xylulose5-phosphate + D-Erythrose4-phosphate  (cytosol)
2. Sedoheptulose 1,7-bisphosphate D-glyceraldehyde-3-phosphate-lyase, EC 4.1.2.13
   Sedoheptulose 1,7-bisphosphate <-> Glycerone-phosphate + D-Erythrose4-phosphate  (cytosol)
Subsystem: Carbon fixation in photosynthetic organisms

1. myo-Inositol 1-phosphate phosphahydrolase, EC 3.1.3.25
   H2O + Inositol 1-phosphate -> Phosphate + H+ + L-Inositol  (cytosol)
2. myo-Inositol 4-phosphate phosphahydrolase, EC 3.1.3.25
   H2O + Inositol 4-phosphate -> Phosphate + H+ + L-Inositol  (cytosol)
Subsystem: Inositol phosphate metabolism

1. ATP:D-glucose 6-phosphotransferase, EC 2.7.1.1, 2.7.1.7
   ATP + D-Mannose -> ADP + D-mannose-6-phosphate  (cytosol)
Subsystem: Fructose and mannose metabolism

1. D-Gluconate:NAD+ 5-oxidoreductase, EC 1.1.1.69
   NADH + H+ + 5-Dehydrogluconate -> NAD + GLCN  (cytosol)
2. D-Gluconate:NADP+ 5-oxidoreductase, EC 1.1.1.69
   NADPH + H+ + 5-Dehydrogluconate -> NADP + GLCN  (cytosol)
Subsystem: L-idonate degradation

1. Retinol:NAD+ oxidoreductase, EC 1.1.1.105, 1.1.1.1
   NADH + H+ + Retinal -> NAD + Retinol  (cytosol)
Subsystem: Retinol metabolism

1. cyclohexanol:NAD+ oxidoreductase, EC 1.1.1.90, 1.1.1.245
   NADH + H+ + Cyclohexanone -> NAD + Hexalin  (cytosol)
Subsystem: Caprolactam degradation

1. L-Aspartate-4-semialdehyde hydro-lyase (adding pyruvate and, EC 4.2.1.52
   Pyruvate + L-Aspartate4-semialdehyde -> 2 H2O + H+ + Dihydrodipicolinate  (cytosol)
Subsystem: L-lysine biosynthesis I

1. Succinyl-CoA:citramalate CoA-transferase, EC 2.8.3.7
   Succinyl-CoA + Itaconate <-> Succinate + Itaconyl-CoA  (cytosol)
2. Succinyl-CoA:citramalate CoA-transferase, EC 2.8.3.7
   Succinyl-CoA + S-Citramalate <-> Succinate + L-Citramalyl-CoA  (cytosol)
Subsystem: C5-Branched dibasic acid metabolism

1. amygdalin beta-glucosidase, EC 3.2.1.117
   H2O + (R)-Amygdalin -> D-Glucose + (R)-Prunasin  (cytosol)
2. (R)-Prunasin beta-D-glucohydrolase, EC 3.2.1.118
   H2O + (R)-Prunasin -> D-Glucose + Mandelonitrile  (cytosol)
Subsystem: Cyanoamino acid metabolism

1. 3alpha,7alpha,12alpha-Trihydroxy-5beta-cholanate:NAD+, EC 1.1.1.159
   NADH + H+ + 3alpha,12alpha-Dihydroxy-7-oxo-5beta-cholanate -> NAD + Cholate  (cytosol)
Subsystem: glycocholate metabolism (bacteria)

1. D-Glucuronolactone:NAD+ oxidoreductase, EC 1.2.1.3
   2 H2O + NAD + Glucurone -> NADH + 3 H+ + D-Glucarate  (cytosol)
2. rxn07489, EC 3.1.3.-
   H2O + L-Galactose 1-phosphate -> Phosphate + H+ + L-Galactose  (cytosol)
Subsystem: Ascorbate and aldarate metabolism

1. L-Histidinol-phosphate phosphohydrolase, EC 3.1.3.15
   H2O + L-histidinol-phosphate -> Phosphate + H+ + L-Histidinol  (cytosol)
2. Imidazole acetaldehyde:NAD+ oxidoreductase, EC 1.2.1.3
   H2O + NAD + Imidazole acetaldehyde -> NADH + 2 H+ + 4-Imidazoleacetate  (cytosol)
Subsystem: Histidine metabolism

1. 4-Nitrophenyl phosphate phosphohydrolase, EC 3.1.3.1, 3.1.3.2, 3.1.3.41
   H2O + 4-Nitrophenyl phosphate -> Phosphate + H+ + PNP  (cytosol)
2. Acylamide aminohydrolase, EC 3.5.1.4
   H2O + Benzamide -> NH3 + Benzoate  (cytosol)
Subsystem: Aminobenzoate degradation

1. (R)-Propane-1,2-diol:NAD+ oxidoreductase, EC 1.1.1.77
   NADH + H+ + D-Lactaldehyde -> NAD + (R)-1,2-Propanediol  (cytosol)
Subsystem: methylglyoxal degradation VI

1. O3-Acetyl-L-serine acetate-lyase (adding hydrogen sulfide), EC 2.5.1.47
   O-Acetyl-L-serine + Selenide <-> Acetate + H+ + Selenocysteine  (cytosol)
Subsystem: superpathway of seleno-compound metabolism

1. 3-phosphonopyruvate carboxy-lyase, EC 4.1.1.82
   H+ + 3-Phosphonopyruvate -> CO2 + Phosphonoacetaldehyde  (cytosol)
2. acetyl-CoA:demethylphosphinothricin N-acetyltransferase, EC 2.3.1.-, 2.3.1.183
   Acetyl-CoA + Demethylphosphinothricin <-> CoA + N-Adpt  (cytosol)
Subsystem: Phosphonate and phosphinate metabolism

1. 3-cis-Dodecenoyl-CoA delta3-cis-delta2-trans-isomerase, EC 5.3.3.8
   (3Z)-Dodecenoyl-CoA <-> (2E)-Dodecenoyl-CoA  (cytosol)
Subsystem: oleate beta-oxidation (isomerase-dependent, yeast)

1. 3-Ketolactose galactohydrolase, EC 3.2.1.23
   H2O + 3-Ketolactose -> beta-D-Glucose + 3-Keto-beta-D-galactose  (cytosol)
Subsystem: lactose degradation II

1. beta-D-Glucosyl-2-coumarinate glucohydrolase, EC 3.2.1.21
   H2O + beta-D-Glucosyl-2-coumarinate -> D-Glucose + 2-Coumarinate  (cytosol)
Subsystem: Phenylpropanoid biosynthesis

1. 2,5-dichloro-2,5-cyclohexadiene-1,4-diol:NAD+ oxidoreductase, EC 1.3.1.-
   NAD + 2,5-Dichloro-2,5-cyclohexadiene-1,4-diol -> NADH + H+ + 2,5-Dichlorohydroquinone  (cytosol)
Subsystem: Chlorocyclohexane and chlorobenzene degradation

1. rxn03798, EC 2.8.3.1
   Acetate + Lactoyl-CoA <-> Acetyl-CoA + L-Lactate  (cytosol)
2. AMID5, EC 3.5.1.4
   H2O + Acrylamide -> NH3 + Acrylate  (cytosol)
Subsystem: Styrene degradation

1. UDP-N-acetyl-D-mannosamine:N-acetyl-beta-D-, EC 2.4.1.187
   UDP-N-acetyl-D-mannosamine + Undecaprenyl diphospho N-acetyl-glucosamine <-> UDP + N-Acetyl-beta-D-mannosaminyl-1,4-N-acetyl-D- glucosaminyldiphosphoundecaprenol  (cytosol)
Subsystem: poly(ribitol phosphate) wall teichoic acid biosynthesis I (B. subtilis)

1. sedoheptulose-7-phosphate:D-glyceraldehyde-3-phosphate, EC 2.2.1.1
   ribose-5-phosphate + Aminofructose 6-phosphate -> Sedoheptulose7-phosphate + Iminoerythrose 4-phosphate  (cytosol)
Subsystem: Biosynthesis of ansamycins

1. rxn04482
   FMN + (S)-4-Hydroxymandelate -> FMNH2 + 4-Hydroxybenzoylformate  (cytosol)
Subsystem: Biosynthesis of vancomycin group antibiotics

1. alcohol:NAD+ oxidoreductase, EC 1.1.1.1
   NADH + H+ + 1-Naphthaldehyde -> NAD + 1-Naphthalenemethanol  (cytosol)
2. alcohol:NAD+ oxidoreductase, EC 1.1.1.1
   NADH + H+ + 2-Naphthaldehyde -> NAD + (2-Naphthyl)methanol  (cytosol)
Subsystem: Naphthalene degradation

1. 2-alpha-D-glucosyl-D-glucose:phosphate beta-D-glucosyltransferase, EC 2.4.1.230
   Phosphate + H+ + 2-alpha-D-Glucosyl-D-glucose <-> D-Glucose + beta-D-Glucose 1-phosphate  (cytosol)
Subsystem: kojibiose degradation

1. formyl-CoA:oxalate CoA-transferase, EC 2.8.3.16
   Oxalate + Formyl-CoA <-> Formate + Oxalyl-CoA  (cytosol)
Subsystem: oxalate degradation II

1. fatty-acid--CoA ligase (tetradecanoate), EC 6.2.1.3
   ATP + CoA + H+ + Myristic acid -> PPi + AMP + Myristoyl-CoA  (cytosol)
Subsystem: long-chain fatty acid activation

1. Acetyl-CoA:1-alkyl-sn-glycero-3-phosphate 2-O-acetyltransferase, EC 2.3.1.51
   Acyl-CoA + 1-Alkyl-sn-glycero-3-phosphate -> CoA + 2-Acyl-1-alkyl-sn-glycero-3-phosphate  (cytosol)
Subsystem: Ether lipid metabolism

1. N-Acetyl-D-galactosaminyl-(N-acetylneuraminyl)-D-galactosyl-D-, EC 3.2.1.52
   H2O + GM2 -> N-Acetyl-D-chondrosamine + GM3  (cytosol)
Subsystem: Glycosphingolipid biosynthesis - ganglio series

1. rxn07456, EC 6.3.5.5
   2 ATP + NH3 + H2CO3 -> 2 ADP + Phosphate + H+ + Carbamoylphosphate  (cytosol)
Subsystem: UREA CYCLE

1. D-Ala-D-Ala dipeptidase, EC 3.4.13.22, 3.4.17.14
   H2O + Ala-Ala <-> 2 D-Alanine  (cytosol)
Subsystem: vancomycin resistance I

1. 3-hydroxy-5-methylhex-4-enoyl-CoA hydro-lyase, EC 4.2.1.17
   H2O + (2E)-5-Methylhexa-2,4-dienoyl-CoA -> 3-Hydroxy-5-methylhex-4-enoyl-CoA  (cytosol)
2. 3-hydroxy-5-methylhex-4-enoyl-CoA:NAD+ oxidoreductase, EC 1.1.1.35
   NADH + H+ + 5-Methyl-3-oxo-4-hexenoyl-CoA -> NAD + 3-Hydroxy-5-methylhex-4-enoyl-CoA  (cytosol)
Subsystem: Geraniol degradation

1. 2-aceto-2-hydroxybutanoate synthase, EC 4.1.3.18
   Pyruvate + H+ + 2-Oxobutyrate -> CO2 + 2-Aceto-2-hydroxybutanoate  (cytosol)
Subsystem: Valine, leucine and isoleucine biosynthesis

1. 2-Oxogluterate dehydrogenase, EC 1.2.4.2, 1.8.1.4, 2.3.1.61
   NAD + CoA + 2-Oxoglutarate -> NADH + CO2 + Succinyl-CoA  (cytosol)
Subsystem: superpathway of cytosolic glycolysis (plants), pyruvate dehydrogenase and TCA cycle

1. enoyl-[acyl-carrier-protein] reductase (NADH) (n-C16:0), EC 1.3.1.9
   NADH + H+ + (2E)-Hexadecenoyl-[acp] -> NAD + Palmitoyl-ACP  (cytosol)
Subsystem: superpathway of fatty acid biosynthesis II (plant)

1. Spermidine acetyltransferase, EC 2.3.1.57
   Acetyl-CoA + Spermidine -> CoA + H+ + N1-Acetylspermidine  (cytosol)
Subsystem: spermine and spermidine degradation I

1. stearoyl-glycerol-3-phosphate O-acyltransferase, EC 2.3.1.15
   Glycerol-3-phosphate + strcoa -> CoA + 1-octadecanoyl-sn-glycerol 3-phosphate  (cytosol)
Subsystem: superpathway of phospholipid biosynthesis I (bacteria)

1. beta-D-glucuronoside glucuronosohydrolase, EC 3.2.1.31
   H2O + Luteolin 7-O-[beta-D-glucuronosyl-(1->2)-beta-D-glucuronide]-4'-O-beta-D- glucuronide -> Glucuronate + Luteolin 7-O-beta-D-diglucuronide  (cytosol)
Subsystem: Flavone and flavonol biosynthesis

1. 1,5-anhydro-D-mannitol:NADP+ oxidoreductase, EC 1.1.1.292
   NADPH + H+ + 1,5-Anhydro-D-fructose -> NADP + 1,5-Anhydro-D-mannitol  (cytosol)
Subsystem: 1,5-anhydrofructose degradation

1. Monoethylglycinexylidide amidohydrolase, EC 3.1.1.1
   H2O + Monoethylglycinexylidide <-> H+ + 2,6-DMA + N-Ethylglycine  (cytosol)
Subsystem: Drug metabolism - cytochrome P450

1. ATP synthase (four protons for one ATP) (periplasm), EC 3.6.3.14, 7.1.2.2
   ADP [cytosol] + Phosphate [cytosol] + 4 H+ [extracellularC] -> H2O [cytosol] + ATP [cytosol] + 3 H+ [cytosol]
Subsystem: ATP biosynthesis

1. 4-Methyl-2-oxopentanoate:NAD+ oxidoreductase, EC 1.2.1.25
   ADP + Phosphate + Isovaleryl-CoA -> ATP + CoA + Isovaleric acid  (cytosol)
Subsystem: L-leucine degradation I